Organism: Digitaria exilis
Source: MapMan bin assignment (PLAZA 5.0)

Polynucleotide phosphorylase (5):
Dexi1A01G0020560, Dexi1B01G0019240, Dexi2A01G0003960, Dexi2B01G0003760, DexiUA01G0017250

Exoribonuclease (1):
Dexi5A01G0032190

Endoribonuclease (5):
Dexi6B01G0009070 Dexi6A01G0010920 Dexi6A01G0010940 Dexi6B01G0009050 Dexi6A01G0010910

Exo-/endoribonuclease (2):
Dexi1A01G0016340, Dexi1B01G0015260

Endoribonuclease (4):
Dexi3B01G0029980 Dexi2B01G0006790 Dexi2A01G0007340 Dexi3A01G0028870

Exoribonuclease (2):
Dexi4A01G0013380 Dexi4B01G0013460

Endoribonuclease (4):
Dexi3A01G0003800, Dexi3B01G0003840, Dexi8A01G0004110, Dexi8B01G0003510

Endoribonuclease (2):
Dexi5A01G0003070, Dexi5B01G0003090

Endoribonuclease (4):
Dexi1A01G0009870, Dexi1B01G0009380, Dexi5A01G0026370, Dexi5B01G0026620

MapMan bin: RNA processing > organelle machinery > ribonuclease activities
Identifier: 16.11.1
Parent bin: RNA processing > organelle machinery
Child terms with annotated genes: RNA processing > organelle machinery > ribonuclease activities > polynucleotide phosphorylase (PNP) (5); RNA processing > organelle machinery > ribonuclease activities > exoribonuclease (RNase R) (1); RNA processing > organelle machinery > ribonuclease activities > endoribonuclease (RNase E) (5); RNA processing > organelle machinery > ribonuclease activities > exo-/endoribonuclease (RNase J) (2); RNA processing > organelle machinery > ribonuclease activities > endoribonuclease (CSP41) (4); RNA processing > organelle machinery > ribonuclease activities > exoribonuclease (ERIL) (2); RNA processing > organelle machinery > ribonuclease activities > endoribonuclease (MNU) (4); RNA processing > organelle machinery > ribonuclease activities > endoribonuclease (RNC3/4) (2); RNA processing > organelle machinery > ribonuclease activities > endoribonuclease (YbeY) (4)
